Heme A biosynthesis in Pontibacillus litoralis JSM 072002

Class: Porphyrin-containing compound metabolism. Proteins placed by automatic annotation (unreviewed entries).

Sub-pathway: heme A from heme O
Step 1 of 1: heme a synthase (EC 1.17.99.9). Genes: ctaA (N784_07885, A0A0A5HY96)
  Fe(II)-heme o + 2 A + H2O = Fe(II)-heme a + 2 AH2 [RHEA:63388]
